# Enzyme classification > EC_2 transferases

Organism: Medicago truncatula
Source: MapMan bin assignment (PLAZA 5.0)

Enzyme classification > EC_2 transferases > EC_2.1 transferase transferring one-carbon group (89):
- Medtr0017s0100
- Medtr0079s0070
- Medtr0591s0010
- Medtr0794s0020
- Medtr1g036460
- Medtr1g036490
- Medtr1g036510
- Medtr1g048950
- Medtr1g050220
- Medtr1g064770
- Medtr1g096310
- Medtr1g108660
- Medtr2g054460
- Medtr2g055940
- Medtr3g021430
- Medtr3g021440
- Medtr3g082690
- Medtr3g083620
- Medtr3g094190
- Medtr3g102800
- Medtr3g114210
- Medtr3g117060
- Medtr3g467270
- Medtr3g467560
- Medtr4g010550
- Medtr4g010830
- Medtr4g018820
- Medtr4g025570
- Medtr4g033015
- Medtr4g033085
- Medtr4g033150
- Medtr4g033170
- Medtr4g033200
- Medtr4g038440
- Medtr4g079160
- Medtr4g088190
- Medtr4g088200
- Medtr5g013420
- Medtr5g020940
- Medtr5g046110
- Medtr5g074540
- Medtr5g074580
- Medtr5g074600
- Medtr5g074610
- Medtr5g074680
- Medtr5g098170
- Medtr6g056070
- Medtr6g060280
- Medtr6g060290
- Medtr6g061200
- Medtr6g061270
- Medtr6g078850
- Medtr7g011900
- Medtr7g011990
- Medtr7g012020
- Medtr7g012040
- Medtr7g012070
- Medtr7g012090
- Medtr7g052480
- Medtr7g084090
- Medtr7g084330
- Medtr7g084350
- Medtr7g084620
- Medtr7g108420
- Medtr7g113180
- Medtr7g118300
- Medtr7g118310
- Medtr7g118320
- Medtr7g445530
- Medtr7g445600
- Medtr7g445710
- Medtr7g450730
- Medtr8g020690
- Medtr8g020700
- Medtr8g024160
- Medtr8g068570
- Medtr8g068580
- Medtr8g068590
- Medtr8g068600
- Medtr8g068620
- Medtr8g068690
- Medtr8g068730
- Medtr8g068740
- Medtr8g068750
- Medtr8g068760
- Medtr8g068870
- Medtr8g076900
- Medtr8g077030
- Medtr8g077040

Enzyme classification > EC_2 transferases > EC_2.2 transferase transferring aldehyde or ketonic group (1):
Medtr4g101620

Enzyme classification > EC_2 transferases > EC_2.3 acyltransferase (101):
Medtr1g011660, Medtr0837s0020, Medtr0190s0020, Medtr3g026310, Medtr3g028210, Medtr5g076700, Medtr7g114510, Medtr7g026860, Medtr8g041770, Medtr3g101900, Medtr3g112180, Medtr7g014610, Medtr6g015850, Medtr1g094790, Medtr5g090830, Medtr7g114560, Medtr1g040320, Medtr3g049150, Medtr3g450690, Medtr1g040215, Medtr7g085930, Medtr4g094835, Medtr4g022825, Medtr3g026950, Medtr6g015830,
Medtr4g094838, Medtr3g465950, Medtr4g022290, Medtr3g465870, Medtr4g022760, Medtr5g090810, Medtr3g088670, Medtr1g040195, Medtr5g026320, Medtr7g014330, Medtr4g094842, Medtr6g016815, Medtr7g114550, Medtr7g114960, Medtr7g026850, Medtr8g079980, Medtr4g094825, Medtr3g088420, Medtr8g467590, Medtr7g014200, Medtr4g007460, Medtr7g014360, Medtr7g114490, Medtr7g056087, Medtr6g015815,
Medtr6g015320, Medtr8g467580, Medtr5g007770, Medtr6g045553, Medtr6g034495, Medtr8g012750, Medtr4g094828, Medtr1g040315, Medtr6g015315, Medtr7g114520, Medtr7g014160, Medtr5g084850, Medtr7g114470, Medtr6g015310, Medtr7g014620, Medtr5g084870, Medtr1g040175, Medtr7g015860, Medtr3g086020, Medtr5g013270, Medtr2g089670, Medtr7g086000, Medtr2g089765, Medtr7g014250, Medtr2g104220,
Medtr7g033125, Medtr4g022720, Medtr3g070170, Medtr1g081660, Medtr3g101930, Medtr7g014630, Medtr4g013050, Medtr1g053315, Medtr4g022670, Medtr5g090880, Medtr7g085970, Medtr2g007880, Medtr5g055667, Medtr8g079950, Medtr7g085990, Medtr7g013850, Medtr3g103300, Medtr4g094832, Medtr3g450710, Medtr7g014230, Medtr4g022800, Medtr7g110610, Medtr5g084900, Medtr5g081960, Medtr8g079970,
Medtr3g071320

Enzyme classification > EC_2 transferases > EC_2.4 glycosyltransferase (324):
Medtr3g479610, Medtr2g083480, Medtr4g126920, Medtr2g083380, Medtr8g074550, Medtr3g089540, Medtr6g033625, Medtr6g038300, Medtr2g038705, Medtr2g049130, Medtr1g032730, Medtr8g081040, Medtr0184s0030, Medtr5g098960, Medtr7g070995, Medtr4g045853, Medtr8g008990, Medtr8g102220, Medtr6g014020, Medtr0199s0010, Medtr7g080950, Medtr7g070930, Medtr4g128580, Medtr5g066410, Medtr7g070870,
Medtr1g033420, Medtr5g029800, Medtr4g059370, Medtr5g004940, Medtr7g080940, Medtr6g013680, Medtr5g072830, Medtr6g038240, Medtr7g102560, Medtr5g072840, Medtr5g090660, Medtr3g084530, Medtr8g081120, Medtr6g033725, Medtr2g046820, Medtr2g089140, Medtr6g014050, Medtr4g097640, Medtr6g038200, Medtr8g068330, Medtr8g068340, Medtr8g009050, Medtr7g080960, Medtr7g013180, Medtr2g083390,
Medtr5g090700, Medtr5g464810, Medtr6g014290, Medtr1g107350, Medtr8g012630, Medtr6g013435, Medtr7g117170, Medtr5g067170, Medtr2g013300, Medtr7g102490, Medtr8g009073, Medtr3g084520, Medtr7g013200, Medtr4g485640, Medtr3g084630, Medtr5g045960, Medtr2g035020, Medtr5g039900, Medtr2g046620, Medtr6g013990, Medtr5g040030, Medtr7g070940, Medtr5g090580, Medtr3g069690, Medtr3g479490,
Medtr8g083290, Medtr4g117890, Medtr6g013960, Medtr3g031450, Medtr1g107315, Medtr4g084060, Medtr7g084760, Medtr4g031800, Medtr8g083300, Medtr8g077590, Medtr4g064987, Medtr1g019510, Medtr7g084770, Medtr2g008220, Medtr7g067330, Medtr1g032490, Medtr6g014190, Medtr6g042310, Medtr3g009510, Medtr6g488280, Medtr8g007565, Medtr3g467030, Medtr6g014170, Medtr4g117950, Medtr0036s0220,
Medtr1g107375, Medtr2g009740, Medtr8g013055, Medtr4g485590, Medtr2g008226, Medtr7g070780, Medtr2g035040, Medtr5g066390, Medtr6g038220, Medtr2g008225, Medtr4g080160, Medtr0475s0030, Medtr6g035295, Medtr6g013440, Medtr3g435310, Medtr7g070610, Medtr6g014300, Medtr8g009067, Medtr0078s0060, Medtr5g058320, Medtr8g083280, Medtr8g064880, Medtr7g102460, Medtr3g084540, Medtr7g070740,
Medtr0536s0030, Medtr5g027210, Medtr4g095008, Medtr7g070910, Medtr8g012745, Medtr8g006270, Medtr8g465670, Medtr4g128590, Medtr8g105740, Medtr5g045970, Medtr1g090270, Medtr6g014220, Medtr3g084620, Medtr6g013450, Medtr5g031860, Medtr5g075440, Medtr8g102910, Medtr7g013220, Medtr6g013920, Medtr6g014270, Medtr6g014195, Medtr7g093530, Medtr5g070040, Medtr3g031400, Medtr6g013890,
Medtr7g070583, Medtr1g062380, Medtr5g098930, Medtr8g006230, Medtr7g070660, Medtr6g038230, Medtr7g013240, Medtr3g479520, Medtr4g079270, Medtr0891s0010, Medtr8g006260, Medtr6g035185, Medtr1g107285, Medtr8g007650, Medtr5g064240, Medtr6g033055, Medtr6g005600, Medtr5g070090, Medtr5g464760, Medtr4g079250, Medtr4g128570, Medtr8g012650, Medtr5g087620, Medtr5g029100, Medtr2g098430,
Medtr7g055710, Medtr7g102450, Medtr5g090610, Medtr7g117405, Medtr2g083360, Medtr1g109620, Medtr6g005660, Medtr0428s0010, Medtr7g470610, Medtr8g012635, Medtr5g031830, Medtr3g479620, Medtr6g013900, Medtr7g102520, Medtr4g097670, Medtr8g090100, Medtr5g072820, Medtr5g091730, Medtr3g008010, Medtr0078s0190, Medtr5g072860, Medtr6g014240, Medtr8g087910, Medtr4g117980, Medtr5g031840,
Medtr4g077960, Medtr4g117960, Medtr6g033085, Medtr2g083420, Medtr6g014160, Medtr6g014185, Medtr4g128400, Medtr8g032950, Medtr6g023665, Medtr7g013260, Medtr6g036650, Medtr8g009840, Medtr8g064870, Medtr4g128410, Medtr3g079480, Medtr4g118000, Medtr7g071040, Medtr7g011470, Medtr8g012730, Medtr2g008210, Medtr2g083430, Medtr7g056090, Medtr1g107365, Medtr1g107325, Medtr6g052375,
Medtr6g033675, Medtr0288s0020, Medtr6g014310, Medtr2g046750, Medtr8g043470, Medtr3g009520, Medtr3g078210, Medtr7g070860, Medtr6g014187, Medtr5g090670, Medtr0477s0010, Medtr6g014000, Medtr8g063790, Medtr7g070810, Medtr4g129270, Medtr6g033660, Medtr6g014250, Medtr1g107340, Medtr8g059425, Medtr8g007585, Medtr5g016660, Medtr3g049970, Medtr0536s0020, Medtr7g067510, Medtr7g047030,
Medtr4g094920, Medtr4g123553, Medtr8g006220, Medtr2g040530, Medtr7g046490, Medtr2g014900, Medtr8g027870, Medtr3g009500, Medtr3g009490, Medtr5g035580, Medtr8g028755, Medtr0078s0200, Medtr2g038860, Medtr1g040310, Medtr6g011340, Medtr7g047270, Medtr2g086283, Medtr7g012120, Medtr7g070760, Medtr7g080900, Medtr5g072810, Medtr8g027885, Medtr4g094220, Medtr2086s0010, Medtr1g105900,
Medtr4g024020, Medtr6g014186, Medtr1g107380, Medtr8g006730, Medtr8g056740, Medtr6g014200, Medtr3g069710, Medtr7g067120, Medtr5g090620, Medtr5g090630, Medtr5g016480, Medtr4g108250, Medtr8g068360, Medtr0078s0010, Medtr2g083490, Medtr8g044140, Medtr8g064180, Medtr1g019520, Medtr1g090280, Medtr4g097700, Medtr1g107360, Medtr2g049030, Medtr5g019580, Medtr6g033615, Medtr8g009063,
Medtr7g084750, Medtr6g014150, Medtr0536s0010, Medtr7g102550, Medtr5g035560, Medtr6g088320, Medtr2g034990, Medtr7g071050, Medtr3g479470, Medtr7g070800, Medtr0184s0040, Medtr1996s0010, Medtr1g105495, Medtr7g080935, Medtr7g039550, Medtr8g008970, Medtr5g090650, Medtr6g035265, Medtr5g072850, Medtr8g006710, Medtr8g009055, Medtr5g090600, Medtr5g090690, Medtr6g014040

Enzyme classification > EC_2 transferases > EC_2.5 transferase transferring alkyl or aryl group, other than methyl group (12):
- Medtr1g081620
- Medtr1g081625
- Medtr1g081640
- Medtr2g078120
- Medtr3g078190
- Medtr4g055110
- Medtr4g087510
- Medtr4g087520
- Medtr6g045307
- Medtr7g069400
- Medtr7g078070
- Medtr7g087110

Enzyme classification > EC_2 transferases > EC_2.7 transferase transferring phosphorus-containing group (447):
Medtr4g076670, Medtr4g114240, Medtr3g095580, Medtr2g087190, Medtr1g043690, Medtr3g031510, Medtr1g027370, Medtr8g015200, Medtr1g040575, Medtr1g027840, Medtr4g114280, Medtr1g027420, Medtr7g015750, Medtr4g016490, Medtr8g014740, Medtr8g088590, Medtr7g013680, Medtr1g028170, Medtr8g052420, Medtr5g068290, Medtr3g090800, Medtr5g087370, Medtr5g025880, Medtr0015s0060, Medtr1g028220,
Medtr6g082830, Medtr8g015340, Medtr6g463630, Medtr7g081840, Medtr3g030840, Medtr4g027305, Medtr7g481590, Medtr5g013070, Medtr1242s0010, Medtr2g005455, Medtr2g100450, Medtr1g029930, Medtr8g044930, Medtr1g031580, Medtr1g110260, Medtr8g465590, Medtr8g028895, Medtr7g082280, Medtr2g012350, Medtr8g041220, Medtr4g023500, Medtr6g055680, Medtr8g088760, Medtr3g028630, Medtr2g068650,
Medtr7g013350, Medtr8g015040, Medtr2g072740, Medtr7g078340, Medtr8g106970, Medtr8g047220, Medtr4g094040, Medtr8g464440, Medtr8g442270, Medtr7g058840, Medtr8g011440, Medtr7g056620, Medtr0073s0020, Medtr4g117800, Medtr1g027460, Medtr1g110230, Medtr4g114270, Medtr7g007620, Medtr2g039300, Medtr7g068190, Medtr8g051640, Medtr7g082510, Medtr8g052290, Medtr5g006160, Medtr1g027820,
Medtr3g100020, Medtr6g006200, Medtr8g014970, Medtr6g082700, Medtr4g044393, Medtr8g015190, Medtr1g026075, Medtr8g015100, Medtr1g061630, Medtr1g031520, Medtr5g082320, Medtr7g015760, Medtr0491s0010, Medtr1g096810, Medtr5g007590, Medtr0289s0030, Medtr2g018145, Medtr7g012580, Medtr8g007660, Medtr7g015320, Medtr3g007600, Medtr1g105840, Medtr2g067970, Medtr3g117910, Medtr1g031450,
Medtr6g006880, Medtr3g008860, Medtr8g074920, Medtr4g063935, Medtr1g044650, Medtr8g028115, Medtr5g089440, Medtr5g057345, Medtr3g465590, Medtr0491s0030, Medtr3g070570, Medtr4g061570, Medtr8g445960, Medtr1g027030, Medtr3g007730, Medtr2g072620, Medtr2g067990, Medtr8g461230, Medtr2g074820, Medtr6g045030, Medtr2g080250, Medtr3g096100, Medtr3g011630, Medtr7g085860, Medtr5g025180,
Medtr2g085065, Medtr8g052080, Medtr8g047160, Medtr6g004440, Medtr1g027320, Medtr6g052970, Medtr8g442290, Medtr4g011240, Medtr3g008850, Medtr8g057660, Medtr1g027690, Medtr6g083740, Medtr1g028080, Medtr1g027890, Medtr8g469860, Medtr1g031400, Medtr6g083780, Medtr8g104520, Medtr6g083270, Medtr8g088745, Medtr7g082490, Medtr7g015800, Medtr7g015850, Medtr8g036870, Medtr8g052517,
Medtr7g082360, Medtr8g052190, Medtr8g051600, Medtr2g072640, Medtr0289s0020, Medtr1g040625, Medtr8g469650, Medtr1g031540, Medtr8g052490, Medtr8g047230, Medtr4g068740, Medtr7g118110, Medtr4g092530, Medtr8g086010, Medtr7g056653, Medtr7g056533, Medtr1g027040, Medtr1g064630, Medtr3g067770, Medtr1g031220, Medtr1g081665, Medtr8g014730, Medtr7g015780, Medtr1g028210, Medtr4g061550,
Medtr7g083960, Medtr6g037350, Medtr1g027930, Medtr6g082930, Medtr1g028130, Medtr7g082110, Medtr1g027050, Medtr7g446190, Medtr7g010010, Medtr1g027160, Medtr1g031560, Medtr7g007550, Medtr8g102960, Medtr5g089890, Medtr8g020640, Medtr4g073220, Medtr6g082860, Medtr8g009660, Medtr8g461270, Medtr8g014860, Medtr0464s0040, Medtr4g117020, Medtr8g442310, Medtr8g442300, Medtr8g030500,
Medtr1g104555, Medtr1g028290, Medtr1g110140, Medtr1g027500, Medtr1g040200, Medtr4g097810, Medtr7g082430, Medtr3g460960, Medtr7g022160, Medtr4g061860, Medtr8g028110, Medtr1g028230, Medtr2g034830, Medtr3g037690, Medtr3g096590, Medtr7g068150, Medtr1g027200, Medtr4g036695, Medtr8g442460, Medtr2g095960, Medtr4g117030, Medtr8g442370, Medtr2g013210, Medtr4g123480, Medtr1g054245,
Medtr8g007570, Medtr8g052060, Medtr1g027140, Medtr5g082380, Medtr1g027740, Medtr1g028280, Medtr3g028650, Medtr8g063470, Medtr1g027150, Medtr4g092550, Medtr4g063945, Medtr1g039080, Medtr8g051890, Medtr0205s0040, Medtr8g052200, Medtr0830s0010, Medtr2g029010, Medtr1g027440, Medtr7g010000, Medtr1g027960, Medtr8g051850, Medtr1g027730, Medtr1g027410, Medtr7g061220, Medtr1g027070,
Medtr8g014760, Medtr2g005290, Medtr6g082890, Medtr4g126930, Medtr0007s0220, Medtr8g052170, Medtr5g096530, Medtr1g110220, Medtr2g100470, Medtr6g083300, Medtr5g081320, Medtr4g092560, Medtr1g105630, Medtr8g011370, Medtr1g026990, Medtr7g082400, Medtr0690s0010, Medtr7g007630, Medtr1g031320, Medtr5g015770, Medtr2g036480, Medtr4g088975, Medtr1g105730, Medtr1g096870, Medtr8g041670,
Medtr6g082950, Medtr7g015290, Medtr8g052120, Medtr1g115485, Medtr6g082810, Medtr7g087510, Medtr8g014700, Medtr7g096740, Medtr3g102450, Medtr8g014690, Medtr1g054220, Medtr2g038675, Medtr1g031430, Medtr8g469570, Medtr0394s0020, Medtr1g031460, Medtr4g118355, Medtr3g100680, Medtr7g082380, Medtr5g067310, Medtr1g031510, Medtr1g040595, Medtr2g072600, Medtr8g021233, Medtr7g082300,
Medtr2g081805, Medtr8g052513, Medtr1g110160, Medtr2g075230, Medtr1g031200, Medtr8g468620, Medtr6g068970, Medtr7g056657, Medtr7g060570, Medtr6g052990, Medtr7g481630, Medtr7g020850, Medtr4g061330, Medtr1g105835, Medtr1g027700, Medtr1g028100, Medtr8g470370, Medtr6g083290, Medtr1g027990, Medtr1g027830, Medtr6g074480, Medtr6g083980, Medtr1g026940, Medtr7g103420, Medtr3g011960,
Medtr8g014930, Medtr2g012533, Medtr8g064400, Medtr8g461250, Medtr3g067765, Medtr4g114250, Medtr3g088715, Medtr3g073260, Medtr3g094710, Medtr7g007560, Medtr1g027680, Medtr8g011410, Medtr6g083760, Medtr8g014790, Medtr6g463700, Medtr5g029670, Medtr8g015290, Medtr6g069030, Medtr8g464430, Medtr5g094380, Medtr3g067775, Medtr7g082460, Medtr4g123490, Medtr5g057660, Medtr7g018130,
Medtr1g040077, Medtr6g036870, Medtr8g067630, Medtr4g084670, Medtr1g088945, Medtr1g052850, Medtr6g065920, Medtr2g067980, Medtr6g083210, Medtr6g445600, Medtr7g009940, Medtr2g090860, Medtr6g029530, Medtr8g052050, Medtr1g027060, Medtr3g011730, Medtr6g029470, Medtr1g054240, Medtr8g015010, Medtr3g437500, Medtr8g015170, Medtr1g110270, Medtr3g082920, Medtr8g470170, Medtr6g033895,
Medtr1g010250, Medtr2g008740, Medtr1g031280, Medtr7g082470, Medtr2g080100, Medtr0685s0020, Medtr4g088945, Medtr1g027540, Medtr3g090665, Medtr1g028020, Medtr6g082870, Medtr4g098820, Medtr2g096960, Medtr5g049520, Medtr1g027470, Medtr6g073003, Medtr3g062420, Medtr1g091040, Medtr7g116650, Medtr4g044663, Medtr7g407090, Medtr8g042370, Medtr1g032930, Medtr8g442340, Medtr3g092360,
Medtr3g088855, Medtr1g031530, Medtr5g079540, Medtr7g009970, Medtr1g102710, Medtr7g073540, Medtr7g083970, Medtr1g027250, Medtr4g091800, Medtr5g072500, Medtr7g451040, Medtr8g468710, Medtr7g407130, Medtr8g051540, Medtr5g013130, Medtr4g092520, Medtr3g437510, Medtr8g461120, Medtr7g116400, Medtr6g471820, Medtr7g073580, Medtr3g060350, Medtr8g015150, Medtr1g027970, Medtr7g015620,
Medtr6g090615, Medtr4g117040, Medtr7g092880, Medtr4g103850, Medtr4g073230, Medtr5g032010, Medtr8g052570, Medtr6g453220, Medtr8g047210, Medtr1g097290, Medtr4g057260, Medtr1g029950, Medtr8g044940, Medtr8g445940, Medtr6g088770, Medtr1g031780, Medtr8g041820, Medtr1g108910, Medtr5g087340, Medtr5g024410, Medtr5g058090, Medtr3g091290

Enzyme classification > EC_2 transferases > EC_2.8 transferase transferring sulfur-containing group (22):
- Medtr8g066210
- Medtr8g040490
- Medtr8g040820
- Medtr7g007710
- Medtr8g035720
- Medtr3g013500
- Medtr8g040730
- Medtr8g014380
- Medtr8g040520
- Medtr3g434790
- Medtr8g041790
- Medtr8g040710
- Medtr8g040410
- Medtr1g050432
- Medtr7g007680
- Medtr8g040250
- Medtr8g040430
- Medtr8g066280
- Medtr8g040315
- Medtr8g066200
- Medtr8g038710
- Medtr8g066190

Identifier: 50.2
Parent bin: Enzyme classification
Child terms with annotated genes: Enzyme classification > EC_2 transferases > EC_2.1 transferase transferring one-carbon group (89); Enzyme classification > EC_2 transferases > EC_2.2 transferase transferring aldehyde or ketonic group (1); Enzyme classification > EC_2 transferases > EC_2.3 acyltransferase (101); Enzyme classification > EC_2 transferases > EC_2.4 glycosyltransferase (324); Enzyme classification > EC_2 transferases > EC_2.5 transferase transferring alkyl or aryl group, other than methyl group (12); Enzyme classification > EC_2 transferases > EC_2.7 transferase transferring phosphorus-containing group (447); Enzyme classification > EC_2 transferases > EC_2.8 transferase transferring sulfur-containing group (22)
